Clusters of the STRING functional association network
Organism: Streptomyces xanthophaeus
Each line gives the genes, then the name.

GCA_000725805_00079, GCA_000725805_00294, GCA_000725805_00301, GCA_000725805_00302, GCA_000725805_00789, GCA_000725805_01641, GCA_000725805_03211, GCA_000725805_03214, GCA_000725805_03215, GCA_000725805_03642, GCA_000725805_03643, GCA_000725805_06639 -> Penicillin binding, and Cell cycle protein
GCA_000725805_00294, GCA_000725805_00301, GCA_000725805_00302, GCA_000725805_03642, GCA_000725805_03643 -> Reproductive process, and Penicillin-binding Protein dimerisation domain
GCA_000725805_00289, GCA_000725805_00290, GCA_000725805_00291, GCA_000725805_00292, GCA_000725805_00293 -> Septation, and Regulation of pH
GCA_000725805_00288, GCA_000725805_01256, GCA_000725805_01632, GCA_000725805_01709, GCA_000725805_01808, GCA_000725805_02108, GCA_000725805_02400, GCA_000725805_02822, GCA_000725805_02893, GCA_000725805_03263, GCA_000725805_03437, GCA_000725805_03701, GCA_000725805_04895, GCA_000725805_04975, GCA_000725805_05651, GCA_000725805_07369, GCA_000725805_07529, GCA_000725805_07768 -> Carboxypeptidase activity, and YceG-like family
GCA_000725805_00288, GCA_000725805_01256, GCA_000725805_01709, GCA_000725805_02893, GCA_000725805_03263, GCA_000725805_03437, GCA_000725805_03701, GCA_000725805_04895, GCA_000725805_07369, GCA_000725805_07768 -> Transglycosylase, and YceG-like family
GCA_000725805_00288, GCA_000725805_01256, GCA_000725805_02893, GCA_000725805_03263, GCA_000725805_03701 -> Transglycosylase, and DivIVA protein
GCA_000725805_01632, GCA_000725805_01808, GCA_000725805_02108, GCA_000725805_02400, GCA_000725805_02822, GCA_000725805_05651, GCA_000725805_07529 -> Serine-type exopeptidase activity, and Transglycosylase
GCA_000725805_06442, GCA_000725805_06443, GCA_000725805_06444, GCA_000725805_06445, GCA_000725805_06446, GCA_000725805_06447, GCA_000725805_06448, GCA_000725805_06449, GCA_000725805_06450, GCA_000725805_06452 -> Mixed, incl. The CHAD domain is an alpha-helical domain functionally associated with some members of the adenylate cyclase family . It has conserved histidines that may chelate metals., and Penicillin-binding Protein dimerisation domain
GCA_000725805_06446, GCA_000725805_06447, GCA_000725805_06448, GCA_000725805_06449, GCA_000725805_06450 -> Mixed, incl. Penicillin-binding Protein dimerisation domain, and Cell morphogenesis
GCA_000725805_03245, GCA_000725805_03246, GCA_000725805_03247, GCA_000725805_03248, GCA_000725805_03249, GCA_000725805_03250, GCA_000725805_03251, GCA_000725805_04634, GCA_000725805_04635, GCA_000725805_05763, GCA_000725805_05765, GCA_000725805_07619, GCA_000725805_07620 -> Mixed, incl. Cell pole, and AAA domain
GCA_000725805_03245, GCA_000725805_03246, GCA_000725805_03247, GCA_000725805_03248, GCA_000725805_03249, GCA_000725805_03250 -> Mixed, incl. Protein carrier chaperone, and RNA (guanine-N7)-methylation
GCA_000725805_00123, GCA_000725805_00128, GCA_000725805_00129, GCA_000725805_00130, GCA_000725805_00131, GCA_000725805_00133, GCA_000725805_00134, GCA_000725805_00135, GCA_000725805_01362, GCA_000725805_02462, GCA_000725805_03618, GCA_000725805_05422, GCA_000725805_05425, GCA_000725805_05426, GCA_000725805_06414, GCA_000725805_06416, GCA_000725805_06621 -> Mixed, incl. LytR_cpsA_psr family, and Zn_pept
GCA_000725805_01362, GCA_000725805_03618, GCA_000725805_06414, GCA_000725805_06416, GCA_000725805_06621 -> LytR_cpsA_psr family, and SLBB domain
GCA_000725805_00038, GCA_000725805_00907, GCA_000725805_01113, GCA_000725805_04756, GCA_000725805_05367, GCA_000725805_07003 -> Mixed, incl. Acid phosphatase homologues, and Steroid biosynthesis
GCA_000725805_00129, GCA_000725805_00130, GCA_000725805_00131, GCA_000725805_00133, GCA_000725805_00134, GCA_000725805_00135 -> Mixed, incl. Papain-like cysteine protease AvrRpt2, and LPPG:FO 2-phospho-L-lactate transferase activity
GCA_000725805_00303, GCA_000725805_02046, GCA_000725805_02047, GCA_000725805_02048, GCA_000725805_02049, GCA_000725805_02050, GCA_000725805_02051, GCA_000725805_02052, GCA_000725805_02053, GCA_000725805_02054, GCA_000725805_02089, GCA_000725805_02226, GCA_000725805_02227, GCA_000725805_02229, GCA_000725805_02230, GCA_000725805_02231, GCA_000725805_02362, GCA_000725805_02807, GCA_000725805_02808, GCA_000725805_02809, GCA_000725805_02810, GCA_000725805_02995, GCA_000725805_02998, GCA_000725805_02999, GCA_000725805_03000, GCA_000725805_03001, GCA_000725805_03002, GCA_000725805_03003, GCA_000725805_03004, GCA_000725805_03005, GCA_000725805_03006, GCA_000725805_03007, GCA_000725805_04157, GCA_000725805_04251, GCA_000725805_04252, GCA_000725805_04253, GCA_000725805_04823, GCA_000725805_05047, GCA_000725805_07095, GCA_000725805_07096, GCA_000725805_07097, GCA_000725805_07098, GCA_000725805_07099, GCA_000725805_07100, GCA_000725805_07172, GCA_000725805_07388, GCA_000725805_07389, GCA_000725805_07390, GCA_000725805_07570, GCA_000725805_07590 -> Mixed, incl. Metallo-beta-lactamase superfamily, and Tyrosine metabolism
GCA_000725805_00303, GCA_000725805_02089, GCA_000725805_02226, GCA_000725805_02227, GCA_000725805_02229, GCA_000725805_02230, GCA_000725805_02231, GCA_000725805_02362, GCA_000725805_02807, GCA_000725805_02808, GCA_000725805_02809, GCA_000725805_02810, GCA_000725805_02995, GCA_000725805_02998, GCA_000725805_02999, GCA_000725805_03000, GCA_000725805_03001, GCA_000725805_03002, GCA_000725805_03003, GCA_000725805_03004, GCA_000725805_03005, GCA_000725805_03006, GCA_000725805_03007, GCA_000725805_04157, GCA_000725805_04251, GCA_000725805_04252, GCA_000725805_04253, GCA_000725805_04823, GCA_000725805_05047, GCA_000725805_07172, GCA_000725805_07388, GCA_000725805_07389, GCA_000725805_07390, GCA_000725805_07570, GCA_000725805_07590 -> Mixed, incl. Rhodanese Homology Domain, and Tyrosine metabolism
GCA_000725805_00303, GCA_000725805_02089, GCA_000725805_02362, GCA_000725805_02807, GCA_000725805_02808, GCA_000725805_02809, GCA_000725805_02810, GCA_000725805_02995, GCA_000725805_02998, GCA_000725805_02999, GCA_000725805_03000, GCA_000725805_03001, GCA_000725805_03002, GCA_000725805_03003, GCA_000725805_03004, GCA_000725805_03005, GCA_000725805_03006, GCA_000725805_03007, GCA_000725805_04157, GCA_000725805_04251, GCA_000725805_04252, GCA_000725805_04253, GCA_000725805_04823, GCA_000725805_05047, GCA_000725805_07172, GCA_000725805_07388, GCA_000725805_07389, GCA_000725805_07390, GCA_000725805_07570, GCA_000725805_07590 -> Mixed, incl. Rhodanese Homology Domain, and Tyrosine metabolism
GCA_000725805_00303, GCA_000725805_02998, GCA_000725805_02999, GCA_000725805_03000, GCA_000725805_03001, GCA_000725805_03002, GCA_000725805_03003, GCA_000725805_03004, GCA_000725805_03005, GCA_000725805_03006, GCA_000725805_03007, GCA_000725805_05047, GCA_000725805_07172, GCA_000725805_07388, GCA_000725805_07389, GCA_000725805_07390, GCA_000725805_07570 -> Mixed, incl. Rhodanese Homology Domain, and tRNA pseudouridine synthesis
GCA_000725805_00303, GCA_000725805_02998, GCA_000725805_02999, GCA_000725805_03000, GCA_000725805_03001, GCA_000725805_03002, GCA_000725805_03003, GCA_000725805_03004, GCA_000725805_05047, GCA_000725805_07172, GCA_000725805_07570 -> Mixed, incl. Rhodanese Homology Domain, and tRNA pseudouridine synthesis
GCA_000725805_00303, GCA_000725805_03000, GCA_000725805_03001, GCA_000725805_05047, GCA_000725805_07172 -> Rhodanese Homology Domain, and tRNA pseudouridine synthesis
GCA_000725805_02089, GCA_000725805_02362, GCA_000725805_02807, GCA_000725805_02808, GCA_000725805_02809, GCA_000725805_02810, GCA_000725805_02995, GCA_000725805_04157, GCA_000725805_04251, GCA_000725805_04252, GCA_000725805_04253, GCA_000725805_04823, GCA_000725805_07590 -> Mixed, incl. Biosynthesis of vancomycin group antibiotics, and Tyrosine metabolism
GCA_000725805_02089, GCA_000725805_02362, GCA_000725805_02995, GCA_000725805_04157, GCA_000725805_04823, GCA_000725805_07590 -> Mixed, incl. Biosynthesis of vancomycin group antibiotics, and Pyridoxal-dependent decarboxylase conserved domain
GCA_000725805_02226, GCA_000725805_02227, GCA_000725805_02229, GCA_000725805_02230, GCA_000725805_02231 -> Mixed, incl. Tripeptidase activity, and Methylglyoxal metabolic process
GCA_000725805_02046, GCA_000725805_02047, GCA_000725805_02048, GCA_000725805_02049, GCA_000725805_02050, GCA_000725805_02051, GCA_000725805_02052, GCA_000725805_02053, GCA_000725805_02054, GCA_000725805_07095, GCA_000725805_07096, GCA_000725805_07097, GCA_000725805_07098, GCA_000725805_07099, GCA_000725805_07100 -> Mixed, incl. Response to herbicide, and Helix_turn_helix, Arsenical Resistance Operon Repressor
GCA_000725805_02050, GCA_000725805_02051, GCA_000725805_02052, GCA_000725805_02053, GCA_000725805_02054 -> Mixed, incl. Response to herbicide, and Pyridine nucleotide-disulphide oxidoreductase
GCA_000725805_07095, GCA_000725805_07096, GCA_000725805_07097, GCA_000725805_07098, GCA_000725805_07099, GCA_000725805_07100 -> Mixed, incl. Response to herbicide, and Major intrinsic protein
GCA_000725805_00914, GCA_000725805_04596, GCA_000725805_04597, GCA_000725805_04598, GCA_000725805_04599, GCA_000725805_04600, GCA_000725805_04601, GCA_000725805_04603, GCA_000725805_04604, GCA_000725805_04605, GCA_000725805_04606, GCA_000725805_04609, GCA_000725805_04610, GCA_000725805_04611 -> Mixed, incl. rRNA processing, and Cytidine deamination
GCA_000725805_04603, GCA_000725805_04604, GCA_000725805_04605, GCA_000725805_04606, GCA_000725805_04609, GCA_000725805_04610 -> Mixed, incl. tRNA 3-trailer cleavage, and HIT domain
GCA_000725805_04596, GCA_000725805_04597, GCA_000725805_04598, GCA_000725805_04599, GCA_000725805_04600 -> Mixed, incl. Cytidine deamination, and YjbR
GCA_000725805_00032, GCA_000725805_00176, GCA_000725805_00261, GCA_000725805_00329, GCA_000725805_00330, GCA_000725805_00331, GCA_000725805_00369, GCA_000725805_00887, GCA_000725805_00888, GCA_000725805_00889, GCA_000725805_01274, GCA_000725805_01275, GCA_000725805_01276, GCA_000725805_01872, GCA_000725805_01873, GCA_000725805_01874, GCA_000725805_01875, GCA_000725805_01876, GCA_000725805_01877, GCA_000725805_01878, GCA_000725805_01879, GCA_000725805_01880, GCA_000725805_01881, GCA_000725805_01882, GCA_000725805_01884, GCA_000725805_01885, GCA_000725805_01886, GCA_000725805_01896, GCA_000725805_01897, GCA_000725805_01898, GCA_000725805_02430, GCA_000725805_02444, GCA_000725805_02918, GCA_000725805_03021, GCA_000725805_03185, GCA_000725805_03186, GCA_000725805_03187, GCA_000725805_03188, GCA_000725805_03192, GCA_000725805_03495, GCA_000725805_03496, GCA_000725805_03497, GCA_000725805_03641, GCA_000725805_04178, GCA_000725805_04550, GCA_000725805_04563, GCA_000725805_04564, GCA_000725805_04565, GCA_000725805_04773, GCA_000725805_05980, GCA_000725805_05988, GCA_000725805_06002, GCA_000725805_06003, GCA_000725805_06004, GCA_000725805_06005, GCA_000725805_06383, GCA_000725805_06668, GCA_000725805_06861, GCA_000725805_06936 -> Mixed, incl. Sulfur relay system, and Nitrate metabolic process
GCA_000725805_00329, GCA_000725805_00330, GCA_000725805_00331, GCA_000725805_00887, GCA_000725805_00888, GCA_000725805_01872, GCA_000725805_01873, GCA_000725805_01874, GCA_000725805_01875, GCA_000725805_01876, GCA_000725805_01877, GCA_000725805_01878, GCA_000725805_01879, GCA_000725805_01880, GCA_000725805_01881, GCA_000725805_01882, GCA_000725805_01884, GCA_000725805_01885, GCA_000725805_01886, GCA_000725805_02444, GCA_000725805_02918, GCA_000725805_04178, GCA_000725805_04550, GCA_000725805_04563, GCA_000725805_04564, GCA_000725805_04565, GCA_000725805_06002, GCA_000725805_06003, GCA_000725805_06004, GCA_000725805_06005, GCA_000725805_06668, GCA_000725805_06861 -> Mixed, incl. Nitrate metabolic process, and Nitrate import
GCA_000725805_00887, GCA_000725805_00888, GCA_000725805_01875, GCA_000725805_01876, GCA_000725805_01877, GCA_000725805_01878, GCA_000725805_01879, GCA_000725805_01880, GCA_000725805_01881, GCA_000725805_01882, GCA_000725805_01884, GCA_000725805_01885, GCA_000725805_01886, GCA_000725805_02444, GCA_000725805_02918, GCA_000725805_04178, GCA_000725805_04550, GCA_000725805_04563, GCA_000725805_04564, GCA_000725805_04565, GCA_000725805_06002, GCA_000725805_06003, GCA_000725805_06004, GCA_000725805_06005, GCA_000725805_06668, GCA_000725805_06861 -> Mixed, incl. Nitrate metabolic process, and Nitrate import
GCA_000725805_01875, GCA_000725805_01876, GCA_000725805_01880, GCA_000725805_01881, GCA_000725805_01882, GCA_000725805_01885, GCA_000725805_02444, GCA_000725805_04178, GCA_000725805_04563, GCA_000725805_04564, GCA_000725805_04565, GCA_000725805_06002, GCA_000725805_06003, GCA_000725805_06004, GCA_000725805_06005, GCA_000725805_06668, GCA_000725805_06861 -> Nitrate metabolic process, and Nitrate import
GCA_000725805_01876, GCA_000725805_01881, GCA_000725805_04178, GCA_000725805_04563, GCA_000725805_04564, GCA_000725805_04565, GCA_000725805_06002, GCA_000725805_06003, GCA_000725805_06004, GCA_000725805_06005, GCA_000725805_06861 -> Nitrate metabolic process, and Nitrate import
GCA_000725805_01876, GCA_000725805_04178, GCA_000725805_06002, GCA_000725805_06003, GCA_000725805_06004, GCA_000725805_06005 -> Nitrate metabolic process
GCA_000725805_01881, GCA_000725805_04563, GCA_000725805_04564, GCA_000725805_04565, GCA_000725805_06861 -> Nitrite reductase activity, and Nitrate import
GCA_000725805_01827, GCA_000725805_01828, GCA_000725805_01829, GCA_000725805_01830, GCA_000725805_01831 -> Mixed, incl. NAD dependent epimerase/dehydratase family, and Phosphopantetheine attachment site
GCA_000725805_01877, GCA_000725805_01878, GCA_000725805_01879, GCA_000725805_01884, GCA_000725805_01886 -> Mixed, incl. C4-dicarboxylate transport, and C-acyltransferase activity
GCA_000725805_00032, GCA_000725805_00176, GCA_000725805_00261, GCA_000725805_00369, GCA_000725805_00889, GCA_000725805_01274, GCA_000725805_01275, GCA_000725805_01276, GCA_000725805_01896, GCA_000725805_01897, GCA_000725805_01898, GCA_000725805_02430, GCA_000725805_03021, GCA_000725805_03185, GCA_000725805_03186, GCA_000725805_03187, GCA_000725805_03188, GCA_000725805_03192, GCA_000725805_03497, GCA_000725805_03641, GCA_000725805_04773, GCA_000725805_05980, GCA_000725805_05988, GCA_000725805_06383, GCA_000725805_06936 -> Sulfur relay system, and Molybdenum cofactor biosynthesis
